Organism: Fragaria vesca
Source: MapMan bin assignment (PLAZA 5.0)

Genes assigned to this bin (2):
- FvH4_6g14020
- FvH4_6g49530

MapMan bin: Cell wall organisation > hemicellulose > arabinogalactan > biosynthesis > beta-1,6-glucuronosyltransferase
Identifier: 21.2.5.1.3
Parent bin: Cell wall organisation > hemicellulose > arabinogalactan > biosynthesis
